EMBL GEMs Sporosarcina koreensis Q1: NAD Metabolism
Organism: Sporosarcina koreensis Q1
4 reactions and 3 genes.
The model file names no subsystems; reactions are grouped by the subsystem or pathway that their identifiers have in BiGG, VMH, KEGG or MetaCyc, so a group may be only a fragment of its pathway.

reaction | equation | compartment | EC | gene rule | PMID
Nicotinamide ribonucleotide phosphohydrolase | H2O + NMN => Phosphate + N Ribosylnicotinamide C11H15N2O5 | cytosol | 3.1.3.5 | WP_082713484.1 or WP_082713595.1 | -
Purine nucleoside phosphorylase | Phosphate + N Ribosylnicotinamide C11H15N2O5 <=> H+ + Nicotinamide + Alpha-D-Ribose 1-phosphate | cytosol | 2.4.2.1 | WP_060210447.1 | -
Nicotinate D-ribonucleotide synthase (ATP) | ATP + Nicotinate D-ribonucleoside => ADP + H+ + Nicotinate D-ribonucleotide | cytosol | 2.7.1.173 | WP_082713484.1 | -
5'-nucleotidase | H2O + Nicotinate D-ribonucleotide => Phosphate + Nicotinate D-ribonucleoside | cytosol | 3.1.3.5 | WP_082713595.1 | -

Genes: WP_082713484.1, WP_082713595.1, WP_060210447.1